RNA processing > RNA splicing > U1/U2/U4/U5-associated Sm accessory ribonucleoprotein complex > Sm-E component
Arabidopsis thaliana, MapMan bin assignment (Mercator4 X4, Ensembl Plants 39)

Identifier: 16.4.2.5
Parent bin: RNA processing > RNA splicing > U1/U2/U4/U5-associated Sm accessory ribonucleoprotein complex

Genes assigned to this bin (2):
- AT2G18740 (Small nuclear ribonucleoprotein family protein)
- AT4G30330 (Small nuclear ribonucleoprotein family protein)
